Dioxin degradation - Andreesenella formicacetica
KEGG pathway cfm00621
Organism: Andreesenella formicacetica (Prokaryotes > Bacteria > Clostridia > Andreesenella)
The steps and any description are KEGG's general ones. This genome's genes are matched to them by orthology.
Class: Metabolism > Xenobiotics biodegradation and metabolism

Reactions:
4-Hydroxy-2-oxopentanoate => Pyruvate + Acetaldehyde. Acetaldehyde + Pyruvate <=> 4-Hydroxy-2-oxopentanoate (R00750, EC 4.1.3.39). Catalysed by 4-hydroxy 2-oxovalerate aldolase: BJL90_09565, BJL90_19990.
Acetaldehyde => Acetyl-CoA. Acetaldehyde + CoA + NAD+ <=> Acetyl-CoA + NADH + H+ (R00228, EC 1.2.1.10). Catalysed by acetaldehyde/propanal dehydrogenase: BJL90_19995.
2-Hydroxymuconate <=> gamma-Oxalocrotonate (R03966, EC 5.3.2.6). Catalysed by 4-oxalocrotonate tautomerase: BJL90_16970, BJL90_07105.
